One subsystem of 16bestgem Scytosiphon promiscuus MALE, a genome-scale metabolic model of Scytosiphon promiscuus: 4 reactions and 7 genes.

reaction | equation | compartment | EC | gene rule | PMID
2-octaprenyl-6-hydroxyphenyl methylase | S-adenosyl-L-methionine + 3-(all-trans-octaprenyl)benzene-1,2-diol => H+ + 2-methoxy-6-(all-trans-octaprenyl)phenol + S-adenosyl-L-homocysteine | cytosol | - | S_promiscuus_M_contig8_18096_1 | -
2-Octaprenyl-6-methoxy-benzoquinol methylase | S-adenosyl-L-methionine + 2-methoxy-6-all trans-octaprenyl-1,4-benzoquinol => H+ + S-adenosyl-L-homocysteine + 6-methoxy-3-methyl-2-all-trans-octaprenyl-1,4-benzoquinol | cytosol | - | S_promiscuus_M_contig29_8401_1 | -
Hydroxybenzoate octaprenyltransferase | all-trans-octaprenyl diphosphate + 4-Hydroxybenzoate => 4-hydroxy-3-octaprenylbenzoate + diphosphate | cytosol | - | (S_promiscuus_M_contig19_4616_1) or (S_promiscuus_M_contig4_12024_1) or (S_promiscuus_M_contig4_12025_1) or (S_promiscuus_M_contig9_18986_1 and S_promiscuus_M_contig9_18987_1) | -
3-Dimethylubiquinonol 3-methyltransferase | S-adenosyl-L-methionine + 3-demethylubiquinol-8 => H+ + ubiquinol-8 + S-adenosyl-L-homocysteine | cytosol | - | S_promiscuus_M_contig8_18096_1 | -

Subsystem: ubiquinol-8 biosynthesis (prokaryotic)